Organism: Fusarium floridanum. Proteins placed by automatic annotation (unreviewed entries).

Sub-pathway: 5-amino-1-(5-phospho-D-ribosyl)imidazole from N(2)-formyl-N(1)-(5-phospho-D-ribosyl)glycinamide
Step 1 of 2: phosphoribosylformylglycinamidine synthase (EC 6.3.5.3). Genes: CEP51_003322 (A0A428S6U1)
  N(2)-formyl-N(1)-(5-phospho-beta-D-ribosyl)glycinamide + L-glutamine + ATP + H2O = 2-formamido-N(1)-(5-O-phospho-beta-D-ribosyl)acetamidine + L-glutamate + ADP + phosphate + H(+) [RHEA:17129]
Step 2 of 2: phosphoribosylformylglycinamidine cyclo-ligase (EC 6.3.3.1). Genes: CEP51_000670 (A0A428SL45)
  2-formamido-N(1)-(5-O-phospho-beta-D-ribosyl)acetamidine + ATP = 5-amino-1-(5-phospho-beta-D-ribosyl)imidazole + ADP + phosphate + H(+) [RHEA:23032]
Step 2 of 2: phosphoribosylformylglycinamidine cyclo-ligase (EC 6.3.3.1); phosphoribosylamine--glycine ligase (EC 6.3.4.13). Genes: CEP51_005669 (A0A428RVX9)
  2-formamido-N(1)-(5-O-phospho-beta-D-ribosyl)acetamidine + ATP = 5-amino-1-(5-phospho-beta-D-ribosyl)imidazole + ADP + phosphate + H(+) [RHEA:23032]
  5-phospho-beta-D-ribosylamine + glycine + ATP = N(1)-(5-phospho-beta-D-ribosyl)glycinamide + ADP + phosphate + H(+) [RHEA:17453]

Sub-pathway: 5-amino-1-(5-phospho-D-ribosyl)imidazole-4-carboxamide from 5-amino-1-(5-phospho-D-ribosyl)imidazole-4-carboxylate
Step 2 of 2: adenylosuccinate lyase (EC 4.3.2.2). Genes: CEP51_009393 (A0A428RHU3)
  (2S)-2-[5-amino-1-(5-phospho-beta-D-ribosyl)imidazole-4-carboxamido]succinate = 5-amino-1-(5-phospho-beta-D-ribosyl)imidazole-4-carboxamide + fumarate [RHEA:23920]
  N(6)-(1,2-dicarboxyethyl)-AMP = fumarate + AMP [RHEA:16853]

Sub-pathway: IMP from 5-formamido-1-(5-phospho-D-ribosyl)imidazole-4-carboxamide
Step 1 of 1: IMP cyclohydrolase (EC 3.5.4.10); phosphoribosylaminoimidazolecarboxamide formyltransferase (EC 2.1.2.3). Genes: CEP51_003453 (A0A428S668)
  IMP + H2O = 5-formamido-1-(5-phospho-D-ribosyl)imidazole-4-carboxamide [RHEA:18445]
  (6R)-10-formyltetrahydrofolate + 5-amino-1-(5-phospho-beta-D-ribosyl)imidazole-4-carboxamide = 5-formamido-1-(5-phospho-D-ribosyl)imidazole-4-carboxamide + (6S)-5,6,7,8-tetrahydrofolate [RHEA:22192]

Sub-pathway: N(1)-(5-phospho-D-ribosyl)glycinamide from 5-phospho-alpha-D-ribose 1-diphosphate
Step 1 of 2: amidophosphoribosyltransferase (EC 2.4.2.14). Genes: CEP51_004145 (A0A428S2S1)
  5-phospho-beta-D-ribosylamine + L-glutamate + diphosphate = 5-phospho-alpha-D-ribose 1-diphosphate + L-glutamine + H2O [RHEA:14905]

Not placed at a step:
Other members. Genes: CEP51_003306 (A0A428S6N7)

Pathway: IMP biosynthesis via de novo pathway (purine metabolism) in Fusarium floridanum.
